IMP biosynthesis via de novo pathway in Acrocarpospora corrugata

Class: Purine metabolism. Proteins placed by automatic annotation (unreviewed entries).

Sub-pathway: IMP from 5-formamido-1-(5-phospho-D-ribosyl)imidazole-4-carboxamide
Step 1 of 1: IMP cyclohydrolase (EC 3.5.4.10); phosphoribosylaminoimidazolecarboxamide formyltransferase (EC 2.1.2.3). Genes: purH (Acor_74070, A0A5M3WAD8)
  IMP + H2O = 5-formamido-1-(5-phospho-D-ribosyl)imidazole-4-carboxamide [RHEA:18445]
  (6R)-10-formyltetrahydrofolate + 5-amino-1-(5-phospho-beta-D-ribosyl)imidazole-4-carboxamide = 5-formamido-1-(5-phospho-D-ribosyl)imidazole-4-carboxamide + (6S)-5,6,7,8-tetrahydrofolate [RHEA:22192]

Sub-pathway: N(1)-(5-phospho-D-ribosyl)glycinamide from 5-phospho-alpha-D-ribose 1-diphosphate
Step 1 of 2: amidophosphoribosyltransferase (EC 2.4.2.14). Genes: purF (Acor_41560, A0A5M3W4K2)
  5-phospho-beta-D-ribosylamine + L-glutamate + diphosphate = 5-phospho-alpha-D-ribose 1-diphosphate + L-glutamine + H2O [RHEA:14905]
Step 2 of 2: phosphoribosylamine--glycine ligase (EC 6.3.4.13). Genes: purD (Acor_80960, A0A5M3WAF4)
  5-phospho-beta-D-ribosylamine + glycine + ATP = N(1)-(5-phospho-beta-D-ribosyl)glycinamide + ADP + phosphate + H(+) [RHEA:17453]

Sub-pathway: N(2)-formyl-N(1)-(5-phospho-D-ribosyl)glycinamide from N(1)-(5-phospho-D-ribosyl)glycinamide (10-formyl THF route)
Step 1 of 1: phosphoribosylglycinamide formyltransferase 1 (EC 2.1.2.2). Genes: purN (Acor_74060, A0A5M3WG16)
  N(1)-(5-phospho-beta-D-ribosyl)glycinamide + (6R)-10-formyltetrahydrofolate = N(2)-formyl-N(1)-(5-phospho-beta-D-ribosyl)glycinamide + (6S)-5,6,7,8-tetrahydrofolate + H(+) [RHEA:15053]

Sub-pathway: 5-amino-1-(5-phospho-D-ribosyl)imidazole from N(2)-formyl-N(1)-(5-phospho-D-ribosyl)glycinamide
Step 1 of 2: phosphoribosylformylglycinamidine synthase (EC 6.3.5.3). Genes: purS (Acor_41700, A0A5M3VZ66), purL_2 (Acor_41730, A0A5M3W6B3)
  N(2)-formyl-N(1)-(5-phospho-beta-D-ribosyl)glycinamide + L-glutamine + ATP + H2O = 2-formamido-N(1)-(5-O-phospho-beta-D-ribosyl)acetamidine + L-glutamate + ADP + phosphate + H(+) [RHEA:17129]
Step 1 of 2: phosphoribosylformylglycinamidine synthase (EC 6.3.5.3); glutaminase (EC 3.5.1.2). Genes: purL_1 (Acor_41720, A0A5M3VZ08)
  N(2)-formyl-N(1)-(5-phospho-beta-D-ribosyl)glycinamide + L-glutamine + ATP + H2O = 2-formamido-N(1)-(5-O-phospho-beta-D-ribosyl)acetamidine + L-glutamate + ADP + phosphate + H(+) [RHEA:17129]
  L-glutamine + H2O = L-glutamate + NH4(+) [RHEA:15889]
Step 2 of 2: phosphoribosylformylglycinamidine cyclo-ligase (EC 6.3.3.1). Genes: purM (Acor_41550, A0A5M3W1I3)
  2-formamido-N(1)-(5-O-phospho-beta-D-ribosyl)acetamidine + ATP = 5-amino-1-(5-phospho-beta-D-ribosyl)imidazole + ADP + phosphate + H(+) [RHEA:23032]

Sub-pathway: 5-amino-1-(5-phospho-D-ribosyl)imidazole-4-carboxylate from 5-amino-1-(5-phospho-D-ribosyl)imidazole (N5-CAIR route)
Step 1 of 2: 5-(carboxyamino)imidazole ribonucleotide synthase (EC 6.3.4.18). Genes: purK (Acor_53570, A0A5M3W866)
  5-amino-1-(5-phospho-beta-D-ribosyl)imidazole + hydrogencarbonate + ATP = 5-carboxyamino-1-(5-phospho-D-ribosyl)imidazole + ADP + phosphate + 2 H(+) [RHEA:19317]
Step 2 of 2: 5-(carboxyamino)imidazole ribonucleotide mutase (EC 5.4.99.18). Genes: purE (Acor_53580, A0A5M3W5I5)
  5-carboxyamino-1-(5-phospho-D-ribosyl)imidazole + H(+) = 5-amino-1-(5-phospho-D-ribosyl)imidazole-4-carboxylate [RHEA:13193]

Sub-pathway: 5-amino-1-(5-phospho-D-ribosyl)imidazole-4-carboxamide from 5-amino-1-(5-phospho-D-ribosyl)imidazole-4-carboxylate
Step 1 of 2: phosphoribosylaminoimidazolesuccinocarboxamide synthase (EC 6.3.2.6). Genes: purC (Acor_80970, A0A5M3WI46)
  5-amino-1-(5-phospho-D-ribosyl)imidazole-4-carboxylate + L-aspartate + ATP = (2S)-2-[5-amino-1-(5-phospho-beta-D-ribosyl)imidazole-4-carboxamido]succinate + ADP + phosphate + 2 H(+) [RHEA:22628]
Step 2 of 2: adenylosuccinate lyase (EC 4.3.2.2). Genes: Acor_23830 (A0A5M3VWI7)
  (2S)-2-[5-amino-1-(5-phospho-beta-D-ribosyl)imidazole-4-carboxamido]succinate = 5-amino-1-(5-phospho-beta-D-ribosyl)imidazole-4-carboxamide + fumarate [RHEA:23920]
  N(6)-(1,2-dicarboxyethyl)-AMP = fumarate + AMP [RHEA:16853]

Sub-pathway: formate from 10-formyl-5,6,7,8-tetrahydrofolate
Step 1 of 1: formyltetrahydrofolate deformylase (EC 3.5.1.10). Genes: purU_1 (Acor_12260, A0A5M3VVN6), purU_2 (Acor_18840, A0A5M3VYC0)
  (6R)-10-formyltetrahydrofolate + H2O = (6S)-5,6,7,8-tetrahydrofolate + formate + H(+) [RHEA:19833]
